Galactose metabolism in Weissella viridescens

Class: Carbohydrate metabolism. Proteins placed by automatic annotation (unreviewed entries).

Member: UDP-glucose 4-epimerase (EC 5.1.3.2). Genes: IV50_GL000702 (A0A0R2HAA6)
  UDP-alpha-D-glucose = UDP-alpha-D-galactose [RHEA:22168]
